L-isoleucine biosynthesis in Lawsonia intracellularis PHE/MN1-00

Class: Amino-acid biosynthesis. Proteins placed by automatic annotation (unreviewed entries).

Sub-pathway: L-isoleucine from 2-oxobutanoate
Step 4 of 4: branched-chain-amino-acid transaminase (EC 2.6.1.42). Genes: livE (LI0915, Q1MPV8)
  L-valine + 2-oxoglutarate = 3-methyl-2-oxobutanoate + L-glutamate [RHEA:24813]
  L-leucine + 2-oxoglutarate = 4-methyl-2-oxopentanoate + L-glutamate [RHEA:18321]
  L-isoleucine + 2-oxoglutarate = (S)-3-methyl-2-oxopentanoate + L-glutamate [RHEA:24801]
